Phytohormone action > gibberellin > biosynthesis > ent-kaurene synthase
Lotus japonicus, MapMan bin assignment (PLAZA 5.0)

Identifier: 11.6.1.2
Parent bin: Phytohormone action > gibberellin > biosynthesis

Genes assigned to this bin (2):
- Lj3g0003312
- Lj3g0006630
